scopoletin biosynthesis

Organism: Cucumis melo
Source: MuskmelonCyc enzyme list, placed on PMN pathways by enzyme name (computationally predicted pathway/genome database)

Identifier: PWY-6792
Pathway class: Coumarins Biosynthesis
Linked pathways: (E)-caffeoyl-CoA -> phenylpropanoid biosynthesis
Evidence in the reference record: experimental
References: PMID 18547395

Summary (from the reference record of this pathway):
Scopoletin (7-hydroxy-6-methoxy coumarin) is a hydroxycoumarin. It is found in a number of plant species including Arabidopsis, cassava, sweet potato, sunflower, cotton and tobacco [PMID 19004461, 18547395]. Scopoletin is thought to be involved in plant defense responses. In tobacco, accumulation of scopoletin was shown to strongly correlate with tobacco mosaic virus-induced localized acquired resistance [PMID 12060240]. Scopoletin was indicated to have many pharmacological effects as well, such as antidepressant [PMID 20599906], anti-arthritic [PMID 21078410], anti-gastro-esophageal inflammatory [PMID 21163341], potential in ameliorate insulin resistance [PMID 20886413], and potential in treatment of hypertriglyceridemia [PMID 17786283]. In addition, it was also shown to have antitermite activity [PMID 20563628]. The biosynthesis pathway leading to scopoletin in plants is still largely unclear. Genetic and biochemical evidence in Arabidopsis supports that, in this plant, scopoletin is derived from feruloyl-CoA, not ferulate [PMID 18547395] as previously thought. A 2-oxoglutarate-dependent dioxygenase is responsible for the ortho-hydroxylation of feruloyl-CoA, an important branch point from lignin biosynthesis. Ortho-hydroxylation of the feruloyl-CoA aromatic ring is followed by trans-cis isomerization of the side chain, and subsequent lactonization to close the ring and yield scopoletin. The mechanism of the E-Z isomerization step in the biosynthesis of coumarins varies between genera or even species, for being either light-dependent photoisomerization or light-independent enzyme catalyzed isomerization [PMID 19004461]. It is not clear what mechanism is involved in the above depicted scopoletin biosynthesis pathway in Arabidopsis.

Reaction steps:
1. S-adenosyl-L-methionine + (E)-caffeoyl-CoA => H+ + feruloyl-CoA + S-adenosyl-L-homocysteine (EC 2.1.1.104; CAFFEOYL-COA-O-METHYLTRANSFERASE-RXN)
   enzyme: caffeoyl-CoA O-methyltransferase, encoded by MELO3C016162.2, MELO3C018450.2
2. feruloyl-CoA + 2-oxoglutarate + dioxygen => 6'-hydroxyferuloyl-CoA + succinate + CO2 (EC 1.14.11; RXN-12349)
   enzyme: 4-feruloyl 2-hydroxylase, encoded by MELO3C029195.2, MELO3C009741.2
3. 6'-hydroxyferuloyl-CoA => scopoletin + coenzyme A (RXN-12350; spontaneous)

Genes (4): MELO3C016162.2, MELO3C018450.2, MELO3C029195.2, MELO3C009741.2
